Oxidative Phosphorylation in Streptomyces katrae S3
Subsystem of EMBL GEMs Streptomyces katrae S3, a genome-scale metabolic model of Streptomyces katrae S3. It holds 19 reactions and 30 genes.
The model file names no subsystems; reactions are grouped by the subsystem or pathway that their identifiers have in BiGG, VMH, KEGG or MetaCyc, so a group may be only a fragment of its pathway.

reaction | equation | compartment | EC | gene rule | PMID
Glucose dehydrogenase (ubiquinone-8 as acceptor) (periplasm) | Ubiquinone-8 [cytosol] + D-Glucose [periplasm] + H2O [periplasm] → Ubiquinol-8 [cytosol] + D-Gluconate [periplasm] + H+ [periplasm] | several | - | WP_079429917.1 | -
Hydrogenase (ubiquinone-8: 2 protons) | 2 H+ [cytosol] + H2 [cytosol] + Ubiquinone-8 [cytosol] → Ubiquinol-8 [cytosol] + 2 H+ [extracellular space] | several | - | WP_079423683.1 and WP_079423685.1 | -
Hydrogenase (ubiquinone-8: 2 protons) (periplasm) | 2 H+ [cytosol] + H2 [cytosol] + Ubiquinone-8 [cytosol] → Ubiquinol-8 [cytosol] + 2 H+ [periplasm] | several | - | WP_079423683.1 and WP_079423685.1 | -
Hydrogenase (menaquinone8: 2 protons) (periplasm) | 2 H+ [cytosol] + H2 [cytosol] + Menaquinone 8 [cytosol] → Menaquinol 8 [cytosol] + 2 H+ [periplasm] | several | - | WP_079423683.1 and WP_079423685.1 | -
Hydrogenase (Demethylmenaquinone-8: 2 protons) | 2-Demethylmenaquinone 8 [cytosol] + 2 H+ [cytosol] + H2 [cytosol] → 2-Demethylmenaquinol 8 [cytosol] + 2 H+ [extracellular space] | several | 1.18.99.1 | WP_079423683.1 and WP_079423685.1 | -
Hydrogenase (Demethylmenaquinone-8: 2 protons) (periplasm) | 2-Demethylmenaquinone 8 [cytosol] + 2 H+ [cytosol] + H2 [cytosol] → 2-Demethylmenaquinol 8 [cytosol] + 2 H+ [periplasm] | several | 1.18.99.1 | WP_079423683.1 and WP_079423685.1 | -
L-Lactate dehydrogenase (ubiquinone) | L-Lactate + Ubiquinone-8 → Pyruvate + Ubiquinol-8 | cytosol | 1.1.2.3 | WP_079430703.1 and WP_079430704.1 and WP_079430705.1 | -
L-Lactate dehydrogenase (menaquinone) | L-Lactate + Menaquinone 8 → Menaquinol 8 + Pyruvate | cytosol | 1.1.2.3 | WP_079430703.1 and WP_079430704.1 and WP_079430705.1 | -
NADH dehydrogenase (menaquinone-8 & 0 protons) | H+ + Menaquinone 8 + NADH → Menaquinol 8 + NAD+ | cytosol | - | WP_079427437.1 or WP_079427585.1 or WP_079429503.1 | -
NADH dehydrogenase (ubiquinone-8 ) | H+ + NADH + Ubiquinone-8 → NAD+ + Ubiquinol-8 | cytosol | - | WP_079427437.1 or WP_079427585.1 or WP_079429271.1 | -
NADH dehydrogenase (demethylmenaquinone-8 & 0 protons) | 2-Demethylmenaquinone 8 + H+ + NADH → 2-Demethylmenaquinol 8 + NAD+ | cytosol | - | WP_079427437.1 or WP_079427585.1 | -
NADPH Quinone Reductase (Ubiquinone-8) | H+ + NADPH + Ubiquinone-8 → NADP+ + Ubiquinol-8 | cytosol | - | WP_079423029.1 or WP_079431223.1 or WP_079431864.1 | -
NADPH Quinone Reductase (Menaquinone-8) | H+ + Menaquinone 8 + NADPH → Menaquinol 8 + NADP+ | cytosol | - | WP_079429503.1 or WP_079431223.1 | -
NADPH Quinone Reductase (2-Demethylmenaquinone-8) | 2-Demethylmenaquinone 8 + H+ + NADPH → 2-Demethylmenaquinol 8 + NADP+ | cytosol | - | WP_079431223.1 | -
Nitrite Reductase (NADH) | 5 H+ + 3 NADH + Nitrite → 2 H2O + 3 NAD+ + Ammonium | cytosol | 1.7.1.4 | WP_079426772.1 and WP_079426774.1 and WP_079430339.1 | -
QRr | H+ + NADPH + Ubiquinone → NADP+ + Ubiquinol | cytosol | - | WP_079428521.1 | -
Thioredoxin reductase (NADPH) | H+ + NADPH + Oxidized thioredoxin → NADP+ + Reduced thioredoxin | cytosol | 1.8.1.9 | WP_079423000.1 or WP_079423725.1 or WP_079428626.1 or WP_079429833.1 or WP_079430847.1 or (WP_079423000.1 and WP_079428624.1) or (WP_079423000.1 and WP_079430847.1) | -
CYO1a | 2 H+ [cytosol] + 2 Ferricytochrome c [cytosol] + Ubiquinol [cytosol] → 2 H+ [extracellular space] + 2 Ferrocytochrome c C42H53FeN8O6S2 [cytosol] + Ubiquinone [cytosol] | several | - | WP_079426263.1 and WP_079426265.1 and WP_079426268.1 | -
CYO1b | 0.5 O2 + 2 Ferrocytochrome c C42H53FeN8O6S2 → H2O + 2 Ferricytochrome c | cytosol | - | WP_042813652.1 and WP_079425694.1 and WP_079426271.1 and WP_079426284.1 | -

Genes: WP_079426263.1, WP_079426265.1, WP_079426268.1, WP_042813652.1, WP_079425694.1, WP_079426271.1, WP_079426284.1, WP_079429917.1, WP_079423683.1, WP_079423685.1, WP_079430703.1, WP_079430704.1, WP_079430705.1, WP_079427437.1, WP_079427585.1, WP_079429503.1, WP_079429271.1, WP_079423029.1, WP_079431223.1, WP_079431864.1, WP_079426772.1, WP_079426774.1, WP_079430339.1, WP_079428521.1, WP_079423000.1, WP_079423725.1, WP_079428626.1, WP_079429833.1, WP_079430847.1, WP_079428624.1